Organism: Brachypodium distachyon
Source: MapMan bin assignment (PLAZA 5.0)

Genes assigned to this bin (3):
- LOC100840834 (protein IRON-RELATED TRANSCRIPTION FACTOR 2)
- LOC100840404 (protein IRON-RELATED TRANSCRIPTION FACTOR 2)
- LOC100838371 (protein IRON-RELATED TRANSCRIPTION FACTOR 2)

MapMan bin: Nutrient uptake > metal homeostasis > iron > regulation > bHLH-Ib-class iron/copper homeostasis regulator
Identifier: 25.4.2.1.6
Parent bin: Nutrient uptake > metal homeostasis > iron > regulation
